Organism: Oryza sativa ssp. indica
Source: MapMan bin assignment (PLAZA 5.0)

Genes assigned to this bin (1):
- OsR498G1119530100.01

MapMan bin: Phytohormone action > brassinosteroid > biosynthesis > steroid 5-alpha-reductase (DET2)
Identifier: 11.3.1.3
Parent bin: Phytohormone action > brassinosteroid > biosynthesis
